A KEGG organism pathway
Organism: Carassius auratus (goldfish) (Eukaryotes > Animals > Fishes > Cypriniformes)
Projected from a reference pathway through KEGG orthologs, so not all of it need apply to this organism.

## Interactions and regulation (reference wiring, genes placed by orthology)
  calm3b group (calm3b, calml4b, calm3a, calm1a, calml4a, calm2b, calm2, 113052481 [CALM], 113056129 [CALM], 113057229 [CALM], 113063032 [CALM], 113064143 [CALM], 113078014 [CALM], 113095065 [CALM], 113115290 [CALM], 113117528 [CALM], 113121099 [CALM], 113121164 [CALM]) binds myo3a/myo3b/113065996 [MYO3].
  myo3a/myo3b/113065996 [MYO3] binds actb2 group (actb2, 113044540 [ACTB_G1], 113049232 [ACTB_G1], 113092685 [ACTB_G1]).
  gnaq group (gnaq, 113064999 [GNAQ], 113083927 [GNAQ], 113044720 [GNG13], 113047337 [GNG13], 113078175 [GNG13], 113094167 [GNG13]) activates plcb3 group (plcb3, 113068500 [PLCB], 113068501 [PLCB], 113068549 [PLCB], 113068550 [PLCB], 113079052 [PLCB], 113083303 [PLCB], 113087941 [PLCB], 113094095 [PLCB], 113117759 [PLCB]).
  plcb3 group activates Diacylglycerol and D-myo-Inositol 1,4,5-trisphosphate.
  Diacylglycerol activates prkcaa group (prkcaa, 113047101 [PRKCA], 113049910 [PRKCA], 113053289 [PRKCA]).
  D-myo-Inositol 1,4,5-trisphosphate activates itpr1a group (itpr1a, 113050374 [ITPR1], 113055353 [ITPR1], 113110915 [ITPR1]).
  Calcium cation activates prkcaa group.
  Calcium cation binds calm3b group.

## Genes
  113054629: beta-adrenergic receptor kinase 2 [K00910; EC 2.7.11.15]
  113110283: beta-adrenergic receptor kinase 2-like [K00910; EC 2.7.11.15]
  calm3b (113038517): calmodulin [K02183]
  calml4b (113043014): calmodulin-like protein 4 [K02183]
  113052481: calmodulin-like protein 4 [K02183]
  113056129: calmodulin [K02183]
  113057229: calmodulin [K02183]
  calm3a (113058580): calmodulin [K02183]
  113063032: calmodulin [K02183]
  113064143: calmodulin [K02183]
  113078014: calmodulin [K02183]
  113095065: calmodulin [K02183]
  calm1a (113095975): calmodulin [K02183]
  calml4a (113106027): calmodulin-like protein 4 [K02183]
  calm2b (113111825): calmodulin [K02183]
  calm2 (113113030): calmodulin-2 [K02183]
  113115290: calmodulin [K02183]
  113117528: calmodulin [K02183]
  113121099: calmodulin [K02183]
  113121164: calmodulin [K02183]
  113047101: protein kinase C alpha type-like isoform X1 [K02677; EC 2.7.11.13]
  113049910: protein kinase C alpha type isoform X1 [K02677; EC 2.7.11.13]
  113053289: protein kinase C alpha type-like isoform X1 [K02677; EC 2.7.11.13]
  prkcaa (113097507): protein kinase C alpha type-like [K02677; EC 2.7.11.13]
  113038291: calcium\/calmodulin-dependent protein kinase type II subunit alpha-like isoform X1 [K04515; EC 2.7.11.17]
  camk2d2 (113044308): calcium\/calmodulin-dependent protein kinase type II delta 2 chain-like isoform X1 [K04515; EC 2.7.11.17]
  113048876: calcium\/calmodulin-dependent protein kinase type II subunit beta-like isoform X1 [K04515; EC 2.7.11.17]
  113048934: calcium\/calmodulin-dependent protein kinase type II subunit beta-like isoform X1 [K04515; EC 2.7.11.17]
  113051302: calcium\/calmodulin-dependent protein kinase type II delta 1 chain isoform X1 [K04515; EC 2.7.11.17]
  113054639: calcium\/calmodulin-dependent protein kinase type II subunit beta-like isoform X1 [K04515; EC 2.7.11.17]
  113054696: calcium\/calmodulin-dependent protein kinase type II subunit delta-like isoform X1 [K04515; EC 2.7.11.17]
  113056007: calcium\/calmodulin-dependent protein kinase type II subunit gamma-like isoform X1 [K04515; EC 2.7.11.17]
  camk2g2 (113057304): calcium\/calmodulin-dependent protein kinase type II subunit gamma-like isoform X1 [K04515; EC 2.7.11.17]
  113063851: calcium\/calmodulin-dependent protein kinase type II subunit alpha isoform X1 [K04515; EC 2.7.11.17]
  113068998: calcium\/calmodulin-dependent protein kinase type II subunit gamma-like isoform X1 [K04515; EC 2.7.11.17]
  113074893: calcium\/calmodulin-dependent protein kinase type II subunit gamma-like isoform X1 [K04515; EC 2.7.11.17]
  113075261: calcium\/calmodulin-dependent protein kinase type II subunit beta-like isoform X1 [K04515; EC 2.7.11.17]
  113098767: calcium\/calmodulin-dependent protein kinase type II subunit gamma-like isoform X1 [K04515; EC 2.7.11.17]
  113105940: calcium\/calmodulin-dependent protein kinase type II delta 2 chain isoform X1 [K04515; EC 2.7.11.17]
  camk2d1 (113106329): calcium\/calmodulin-dependent protein kinase type II delta 1 chain-like isoform X1 [K04515; EC 2.7.11.17]
  113110225: calcium\/calmodulin-dependent protein kinase type II subunit beta-like isoform X1 [K04515; EC 2.7.11.17]
  camk2b2 (113110343): calcium\/calmodulin-dependent protein kinase type II subunit beta isoform X1 [K04515; EC 2.7.11.17]
  113112165: calcium\/calmodulin-dependent protein kinase type II subunit gamma-like [K04515; EC 2.7.11.17]
  113112733: calcium\/calmodulin-dependent protein kinase type II subunit gamma isoform X1 [K04515; EC 2.7.11.17]
  113044720: guanine nucleotide-binding protein G(I)/G(S)/G(O) subunit gamma-13-like [K04547]
  113047337: guanine nucleotide-binding protein G(I)/G(S)/G(O) subunit gamma-13-like [K04547]
  113078175: LOW QUALITY PROTEIN: guanine nucleotide-binding protein G(I)/G(S)/G(O) subunit gamma-13-like [K04547]
  113094167: guanine nucleotide-binding protein G(I)/G(S)/G(O) subunit gamma-13-like [K04547]
  gnaq (113049838): guanine nucleotide-binding protein G(q) subunit alpha [K04634]
  113064999: guanine nucleotide-binding protein G(q) subunit alpha-like isoform X1 [K04634]
  113083927: guanine nucleotide-binding protein G(q) subunit alpha-like [K04634]
  113050374: inositol 1,4,5-triphosphate receptor type 1 [K04958]
  113055353: inositol 1,4,5-triphosphate receptor type 1 [K04958]
  itpr1a (113094567): inositol 1,4,5-triphosphate receptor type 1 [K04958]
  113110915: inositol 1,4,5-triphosphate receptor type 1 [K04958]
  113044540: actin, cytoplasmic 1 [K05692]
  113049232: actin, cytoplasmic 1 [K05692]
  actb2 (113078077): actin, cytoplasmic 1 [K05692]
  113092685: actin, cytoplasmic 1 [K05692]
  113068500: 1-phosphatidylinositol 4,5-bisphosphate phosphodiesterase beta-1-like isoform X1 [K05858; EC 3.1.4.11]
  113068501: 1-phosphatidylinositol 4,5-bisphosphate phosphodiesterase beta-4-like isoform X1 [K05858; EC 3.1.4.11]
  113068549: 1-phosphatidylinositol 4,5-bisphosphate phosphodiesterase beta-4-like isoform X1 [K05858; EC 3.1.4.11]
  113068550: 1-phosphatidylinositol 4,5-bisphosphate phosphodiesterase beta-1-like isoform X1 [K05858; EC 3.1.4.11]
  113079052: 1-phosphatidylinositol 4,5-bisphosphate phosphodiesterase beta-2-like [K05858; EC 3.1.4.11]
  113083303: 1-phosphatidylinositol 4,5-bisphosphate phosphodiesterase beta-2-like [K05858; EC 3.1.4.11]
  113087941: 1-phosphatidylinositol 4,5-bisphosphate phosphodiesterase beta-1-like isoform X1 [K05858; EC 3.1.4.11]
  113094095: 1-phosphatidylinositol 4,5-bisphosphate phosphodiesterase beta-4-like isoform X1 [K05858; EC 3.1.4.11]
  plcb3 (113106612): 1-phosphatidylinositol 4,5-bisphosphate phosphodiesterase beta-3 isoform X1 [K05858; EC 3.1.4.11]
  113117759: 1-phosphatidylinositol 4,5-bisphosphate phosphodiesterase beta-1-like [K05858; EC 3.1.4.11]
  myo3a (113042154): myosin-IIIa-like [K08834; EC 2.7.11.1]
  myo3b (113053835): myosin-IIIb [K08834; EC 2.7.11.1]
  113065996: myosin-IIIa-like [K08834; EC 2.7.11.1]
  dagla (113051963): sn1-specific diacylglycerol lipase alpha-like isoform X1 [K13806; EC 3.1.1.116]
  113068182: sn1-specific diacylglycerol lipase beta-like [K13806; EC 3.1.1.116]
  113087940: sn1-specific diacylglycerol lipase alpha-like [K13806; EC 3.1.1.116]
  113105662: sn1-specific diacylglycerol lipase alpha-like isoform X1 [K13806; EC 3.1.1.116]
  daglb (113112037): sn1-specific diacylglycerol lipase beta-like [K13806; EC 3.1.1.116]
  ppef2a (113049646): serine\/threonine-protein phosphatase with EF-hands 2-like [K13807; EC 3.1.3.16]
  113080907: serine\/threonine-protein phosphatase with EF-hands 2-like [K13807; EC 3.1.3.16]
  ppef2b (113083598): serine\/threonine-protein phosphatase with EF-hands 2-like [K13807; EC 3.1.3.16]
  113088016: serine\/threonine-protein phosphatase with EF-hands 2-like [K13807; EC 3.1.3.16]

Name of this pathway: Phototransduction - fly - Carassius auratus (goldfish)
KEGG pathway caua04745
Class: Organismal Systems > Sensory system

Phototransduction is the process that converts the signal of light (photons) into a change of membrane potential in photoreceptor cells. Drosophila visual signaling is initiated with the activation of rhodopsin by light. Rhodopsin is composed of a protein, opsin, covalently linked to a chromophore, 3-hydroxy-11-cis-retinal. Upon absorption of a light photon the chromophore is isomerized from the 11-cis to the all-trans configuration which induces a structural change that activates the opsin. This photoconversion activates heterotrimeric Gq protein via GTP-GDP exchange, releasing the G(alpha)q subunit. G(alpha)q activates PLC, generating InsP3 and DAG from PIP2. DAG may further release polyunsaturated fatty acids (PUFAs) via action of DAG lipase. This reaction leads to the opening of cation-selective channels (trp and trpl genes) and causes the depolarization of the photoreceptor cells. The transduction proteins rhodopsin, G(alpha)q, PLC, PKC, TRP, and TRPL are coordinated by a polymer of INAD scaffold proteins.
